Osmoregulated periplasmic glucan (OPG) biosynthesis in Microvirga brassicacearum

Class: Glycan metabolism. Proteins placed by automatic annotation (unreviewed entries).

Other members. Genes: FEZ63_15550 (A0A5N3P987), FEZ63_01920 (A0A5N3PGP1), FEZ63_01980 (A0A5N3PGS7)
